Cytokinins-O-glucoside biosynthesis

Organism: Nelumbo nucifera
Source: Plant Reactome R-NNU-1119473; GO: cytokinin biosynthetic process (GO:0009691)

Inferred computationally, by protein orthology, from the curated rice pathway; names of forms and residue numbers follow that pathway's proteins.

Parent pathway: Hormone signaling, transport, and metabolism

Steps (the source gives no order):

Reaction 1: trans-zeatin+UDP-D-glucose->trans-zeatin-O-glucoside+UDP
Inputs: trans-zeatin + UDP-Glc
Outputs: trans-zeatin-O-glucoside + UDP
Location: cytosol
Catalyst: Trans-zeatin O-beta-D-glucosyltransferase, trans-zeatin O-beta-D-glucosyltransferase activity (EC 2.4.1.203)
Where:
  UDP-Glc = UDP-alpha-D-glucose(2-)
  Trans-zeatin O-beta-D-glucosyltransferase = any of Homologues of UDP-glucoronosyl and UDP-glucosyl transferase (LOC_OS02G11640.1), Homologues of UDP-glucoronosyl and UDP-glucosyl transferase domain containing protein (LOC_OS07G13660.1), Homologues of cytokinin-O-glucosyltransferase 2 (LOC_OS02G28900.1)
  Homologues of UDP-glucoronosyl and UDP-glucosyl transferase (LOC_OS02G11640.1) = any of NNU_23223-RA, NNU_24960-RA
  Homologues of UDP-glucoronosyl and UDP-glucosyl transferase domain containing protein (LOC_OS07G13660.1) = any of NNU_15599-RA, NNU_00751-RA, NNU_16713-RA, NNU_03708-RA
  Homologues of cytokinin-O-glucosyltransferase 2 (LOC_OS02G28900.1) = any of NNU_05637-RA, NNU_22698-RA, NNU_14926-RA, NNU_13380-RA

Reaction 2: dihydrozeatin+UDP-D-glucose->dihydrozeatin-O-glucoside+UDP
Inputs: dihydrozeatin + UDP-Glc
Outputs: dihydrozeatin-O-glucoside + UDP
Location: cytosol
Catalyst: Trans-zeatin O-beta-D-glucosyltransferase, glycosyltransferase activity (EC 2.4)

Reaction 3: cis-zeatin+UDP-D-glucose->cis-zeatin-O-glucoside+UDP
Inputs: cis-zeatin + UDP-Glc
Outputs: cis-zeatin-O-glucoside + UDP
Location: cytosol
Catalyst: Trans-zeatin O-beta-D-glucosyltransferase, cis-zeatin O-beta-D-glucosyltransferase activity (EC 2.4.1.215)

Reaction 4: dihydrozeatin-9-N-glucoside+UDP-D-glucose->dihydrozeatin-9-N-glucoside-O-glucoside+UDP
Inputs: dihydrozeatin-9-N-glucoside + UDP-Glc
Outputs: dihydrozeatin-9-N-glucoside-O-glucoside + UDP
Location: cytosol
Catalyst: Trans-zeatin O-beta-D-glucosyltransferase, glycosyltransferase activity (EC 2.4)
Where:
  dihydrozeatin-9-N-glucoside = 9-(alpha-D-glucosyl)dihydrozeatin

Participating genes (10): NNU_00751-RA, NNU_03708-RA, NNU_05637-RA, NNU_13380-RA, NNU_14926-RA, NNU_15599-RA, NNU_16713-RA, NNU_22698-RA, NNU_23223-RA, NNU_24960-RA